# O-Antigen nucleotide sugar biosynthesis - Aminobacter sp. MSH1
KEGG pathway amih00541
Organism: Aminobacter sp. MSH1 (Prokaryotes > Bacteria > Alphaproteobacteria > Aminobacter)
The steps and any description are KEGG's general ones. This genome's genes are matched to them by orthology.
Class: Metabolism > Glycan biosynthesis and metabolism

The O-antigen is a repetitive glycan polymer with a repeat unit of two to six sugar residues, and comprises the outermost and immunogenic domain of the lipopolysaccharide (map00540). Most of the sugar residues are derived from nucleotide sugars and the genes for their biosynthesis seem to be well conserved among Gram-negative bacterial species. They include UDP-sugars synthesized from Glc-1P via UDP-Glc or from GlcNAc-1P via UDP-GlcNAc, GDP-sugars synthesized from Fru-6P via GDP-Man, and dTDP-sugars and CDP-sugars synthesized from Glc-1P via dTDP-Glc and CDP-Glc, respectively. CMP-sugars are also synthesized from UDP-GlcNAc. The O-antigen nucleotide sugar biosynthesis genes often form gene clusters with glycosyltransferase genes and other processing genes such as for translocation and polymerization.

[dTDP-L-Rha biosynthesis, Glc-1P => dTDP-L-Rha (module M00793, complete in this genome)]
1. D-Glucose 1-phosphate => dTDP-glucose. dTTP + D-Glucose 1-phosphate <=> Diphosphate + dTDP-glucose (R02328, EC 2.7.7.24). Catalysed by glucose-1-phosphate thymidylyltransferase: rmlA (CO731_01219).
2. dTDP-glucose => dTDP-4-oxo-6-deoxy-D-glucose. dTDP-glucose <=> dTDP-4-oxo-6-deoxy-D-glucose + H2O (R06513, EC 4.2.1.46). Catalysed by dTDP-glucose 4,6-dehydratase: rffG (CO731_01221), rfbB (CO731_02968).
3. dTDP-4-oxo-6-deoxy-D-glucose <=> dTDP-4-dehydro-beta-L-rhamnose (R06514, EC 5.1.3.13). Catalysed by dTDP-4-dehydrorhamnose 3,5-epimerase: rfbC (CO731_01220), CO731_02247.
4. dTDP-4-dehydro-beta-L-rhamnose => dTDP-L-rhamnose. dTDP-L-rhamnose + NADP+ <=> dTDP-4-dehydro-beta-L-rhamnose + NADPH + H+ (R02777, EC 1.1.1.133). Catalysed by dTDP-4-dehydrorhamnose reductase: rfbD (CO731_01222).

[Further reactions]
  UDP-glucose => UDP-glucuronate. UDP-glucose + H2O + 2 NAD+ <=> UDP-glucuronate + 2 NADH + 2 H+ (R00286, EC 1.1.1.22). Catalysed by UDPglucose 6-dehydrogenase: ywqF_2 (CO731_02302), ywqF_1 (CO731_00951).
  CDP-4-dehydro-6-deoxy-D-glucose => CDP-4-dehydro-3,6-dideoxy-D-glucose. CDP-4-dehydro-3,6-dideoxy-D-glucose + NAD+ + H2O <=> CDP-4-dehydro-6-deoxy-D-glucose + NADH + H+ (R03391, EC 1.17.1.1). Catalysed by CDP-4-dehydro-6-deoxyglucose reductase, E3: nagAa (CO731_01603).
  CDP-4-dehydro-6-deoxy-D-glucose => CDP-4-dehydro-3,6-dideoxy-D-glucose. CDP-4-dehydro-3,6-dideoxy-D-glucose + NADP+ + H2O <=> CDP-4-dehydro-6-deoxy-D-glucose + NADPH + H+ (R03392, EC 1.17.1.1). Catalysed by CDP-4-dehydro-6-deoxyglucose reductase, E3: nagAa.
  D-Glucose 1-phosphate <=> UDP-glucose. UTP + D-Glucose 1-phosphate <=> Diphosphate + UDP-glucose (R00289, EC 2.7.7.9). Catalysed by UTP--glucose-1-phosphate uridylyltransferase: gtaB_2 (CO731_02311), gtaB_1 (CO731_02142).
  N-Acetyl-alpha-D-glucosamine 1-phosphate => UDP-N-acetyl-alpha-D-glucosamine. UTP + N-Acetyl-alpha-D-glucosamine 1-phosphate <=> Diphosphate + UDP-N-acetyl-alpha-D-glucosamine (R00416, EC 2.7.7.23). Catalysed by bifunctional UDP-N-acetylglucosamine pyrophosphorylase / glucosamine-1-phosphate N-acetyltransferase: glmU (CO731_03450).

[Other genes on the map]
  galE_1 (CO731_02299): UDP-glucose 4-epimerase [K01784; EC 5.1.3.2]
  galE_2 (CO731_05021): UDP-glucose 4-epimerase [K01784; EC 5.1.3.2]
  CO731_04490: UDP-glucose 4-epimerase [K08679; EC 5.1.3.6]

[Compounds on the reference map, across all species]
UDP-glucose; UDP-N-acetyl-alpha-D-glucosamine; UDP-alpha-D-galactose; D-Fructose 6-phosphate; GDP-mannose; D-Glucose 1-phosphate; CMP-N-acetylneuraminate; UDP-glucuronate; UDP-N-acetyl-D-galactosamine; N-Acetylneuraminate; D-Mannose 6-phosphate; GDP-L-fucose; CDP-glucose; UDP-D-galacturonate; D-Mannose 1-phosphate; N-Acetyl-D-mannosamine; dTDP-4-dehydro-beta-L-rhamnose; dTDP-glucose; UDP-N-acetyl-D-mannosamine; CDP-4-dehydro-6-deoxy-D-glucose; GDP-4-dehydro-6-deoxy-D-mannose; CDP-abequose; UDP-L-iduronate; GDP-6-deoxy-D-talose; GDP-6-deoxy-D-mannose; dTDP-6-deoxy-beta-L-talose; dTDP-L-rhamnose; CDP-3,6-dideoxy-D-glucose; CDP-3,6-dideoxy-D-mannose; UDP-alpha-D-galactofuranose; dTDP-4-amino-4,6-dideoxy-D-glucose; CDP-4-dehydro-3,6-dideoxy-D-glucose; dTDP-4-amino-4,6-dideoxy-D-galactose; N-Acetyl-alpha-D-glucosamine 1-phosphate; UDP-N-acetyl-2-amino-2-deoxy-D-glucuronate; UDP-2-acetamido-4-dehydro-2,6-dideoxyglucose; UDP-2-acetamido-4-amino-2,4,6-trideoxy-alpha-D-glucose; dTDP-4-acetamido-4,6-dideoxy-D-glucose; UDP-N-acetyl-D-mannosaminouronate; dTDP-D-fucose; dTDP-4-oxo-6-deoxy-D-glucose; dTDP-3-oxo-6-deoxy-D-glucose; dTDP-3-amino-3,6-dideoxy-D-glucose; UDP-N-acetyl-D-galactosaminuronic acid; CDP-4-dehydro-3,6-dideoxy-D-glucose epimer; CDP-ascarylose; UDP-2,3-diacetamido-2,3-dideoxy-alpha-D-glucuronate; UDP-2,3-diacetamido-2,3-dideoxy-alpha-D-mannuronate; UDP-2-acetamido-2,6-dideoxy-beta-L-arabino-hexos-4-ulose; dTDP-3-amino-3,6-dideoxy-alpha-D-galactopyranose; dTDP-3-dehydro-6-deoxy-alpha-D-galactopyranose; UDP-4-amino-4,6-dideoxy-N-acetyl-beta-L-altrosamine; UDP-2,4-bis(acetamido)-2,4,6-trideoxy-beta-L-altropyranose; 2,4-Bis(acetamido)-2,4,6-trideoxy-beta-L-altropyranose; Pseudaminic acid; CMP-pseudaminic acid; dTDP-3-acetamido-3,6-dideoxy-alpha-D-galactopyranose; UDP-2-acetamido-3-amino-2,3-dideoxy-alpha-D-glucuronate; UDP-2-acetamido-2-deoxy-alpha-D-ribo-hex-3-uluronate; dTDP-4-acetamido-4,6-dideoxy-alpha-D-galactose; GDP-4-dehydro-3,6-dideoxy-alpha-D-mannose; GDP-beta-L-colitose; GDP-4-amino-4,6-dideoxy-alpha-D-mannose; GDP-4-acetamido-4,6-dideoxy-alpha-D-mannose; dTDP-alpha-D-fucofuranose; UDP-2-acetamido-2,6-dideoxy-beta-L-talose; UDP-2-acetamido-2,6-dideoxy-beta-L-lyxo-4-hexulose; UDP-N-acetyl-beta-L-fucosamine; UDP-2-acetamido-2-deoxy-alpha-D-galacturonamide; UDP-2,3-dideoxy-2-acetamido-3-acetamidino-alpha-D-mannuronic acid; UDP-2-acetamido-4-(D-alanylamino)-2,4,6-trideoxy-alpha-D-glucopyranose; UDP-2-acetamido-4-(D-alanylamino)-2,4,6-trideoxy-alpha-D-mannopyranose; 2-Acetamido-4-(D-alanylamino)-2,4,6-trideoxy-D-mannopyranose; 5-N-Acetyl-7-N-(D-alanyl)-legionaminic acid; CMP-5-N-acetyl-7-N-(D-alanyl)-legionaminic acid; UDP-2,4-diacetamido-2,4,6-trideoxy-beta-L-idose; UDP-2,4-diacetamido-2,4,6-trideoxy-beta-L-gulose; 2,4-Diacetamido-2,4,6-trideoxy-beta-L-gulose; 5,7-Diacetamido-3,5,7,9-tetradeoxy-L-glycero-D-galacto-non-2-ulosonic acid; CMP-5,7-diacetamido-3,5,7,9-tetradeoxy-L-glycero-D-galacto-non-2-ulosonic acid; dTDP-3-acetamido-3,6-dideoxy-alpha-D-glucose; UDP-2-acetamido-2,6-dideoxy-beta-L-mannose; UDP-2-acetamido-2,6-dideoxy-beta-L-glucose; UDP-2-acetamido-2,6-dideoxy-alpha-D-galactose; UDP-2-acetamido-2,6-dideoxy-alpha-D-glucose; UDP-2,6-dideoxy-2-acetamidino-beta-L-galactose; UDP-4-amino-4,6-dideoxy-N-acetyl-beta-L-idosamine; GDP-N-formyl-alpha-D-perosamine; UDP-2-acetamido-4-amino-2,4,6-trideoxy-D-galactose; UDP-2-acetamido-2-deoxy-L-altruronic acid

[Modules complete in this genome]
  dTDP-L-Rha biosynthesis, Glc-1P => dTDP-L-Rha (M00793)

[Related pathways]
  Amino sugar and nucleotide sugar metabolism
